DNA damage response > nucleotide excision repair (NER) > XPF-ERCC1 DNA repair endonuclease complex
Oryza sativa Japonica Group, MapMan bin assignment (MapMan store resource 541)

Identifier: 14.6.4
Parent bin: DNA damage response > nucleotide excision repair (NER)
Child terms with annotated genes: DNA damage response > nucleotide excision repair (NER) > XPF-ERCC1 DNA repair endonuclease complex > endonuclease component XPF (1); DNA damage response > nucleotide excision repair (NER) > XPF-ERCC1 DNA repair endonuclease complex > scaffolding component ERCC1 (1)

DNA damage response > nucleotide excision repair (NER) > XPF-ERCC1 DNA repair endonuclease complex > endonuclease component XPF (1):
- LOC4331279 (DNA repair endonuclease UVH1)

DNA damage response > nucleotide excision repair (NER) > XPF-ERCC1 DNA repair endonuclease complex > scaffolding component ERCC1 (1):
LOC4349131
